Homologous recombination - Mangifera indica (mango)
KEGG pathway minc03440
Organism: Mangifera indica (mango) (Eukaryotes > Plants > Eudicots > Sumac family)
The steps and any description are KEGG's general ones. This genome's genes are matched to them by orthology.
Class: Genetic Information Processing > Replication and repair

Interactions and regulation (reference wiring, genes placed by orthology):
* 123211792 [RAD50] binds 123195537 [MRE11].
* 123211792 [RAD50] is linked to 123226883 [NBN] (relation type not given).
* 123229735 [BRIP1] binds 123202617 [TOPBP1] group (123202617 [TOPBP1], 123207129 [TOPBP1], 123207521 [TOPBP1], 123215508 [TOPBP1], 123222935 [TOPBP1]).
* 123194723 [BABAM]/123200439 [BABAM] binds 123202770 [BRE]/123228651 [BRE] and 123212505 [BRCC3]/123218128 [BRCC3].
* 123215942 [BRCA2] binds 123195633 [SHFM1] group (123195633 [SHFM1], 123204176 [SHFM1], 123206518 [SHFM1], 123212105 [SHFM1]).

Genes:
* 123196378: polyribonucleotide nucleotidyltransferase 2, mitochondrial isoform X1 [K00962; EC 2.7.7.8]
* 123221106: polyribonucleotide nucleotidyltransferase 1, chloroplastic isoform X1 [K00962; EC 2.7.7.8]
* 123195526: cell division control protein 2 homolog [K02206; EC 2.7.11.22]
* 123210732: cell division control protein 2 homolog A-like [K02206; EC 2.7.11.22]
* 123213075: cell division control protein 2 homolog isoform X1 [K02206; EC 2.7.11.22]
* 123213076: cyclin-dependent kinase A-1-like isoform X1 [K02206; EC 2.7.11.22]
* 123217497: cyclin-dependent kinase A-1-like isoform X1 [K02206; EC 2.7.11.22]
* 123220986: cell division control protein 2 homolog isoform X1 [K02206; EC 2.7.11.22]
* 123194291: DNA replication licensing factor MCM5 [K02209; EC 5.6.2.3]
* 123216680: LOW QUALITY PROTEIN: DNA replication licensing factor MCM7 [K02210; EC 5.6.2.3]
* 123213113: DNA replication licensing factor MCM4 [K02212; EC 5.6.2.3]
* 123227137: DNA replication licensing factor MCM4-like isoform X1 [K02212; EC 5.6.2.3]
* 123199087: DNA polymerase delta catalytic subunit isoform X1 [K02327; EC 2.7.7.7]
* 123205582: DNA polymerase delta catalytic subunit-like isoform X1 [K02327; EC 2.7.7.7]
* 123193836: DNA polymerase delta small subunit [K02328]
* 123228037: DNA polymerase delta small subunit-like [K02328]
* 123214668: DNA polymerase I A, chloroplastic/mitochondrial-like [K02335; EC 2.7.7.7]
* 123192223: DNA replication licensing factor MCM2 [K02540; EC 5.6.2.3]
* 123219082: DNA replication licensing factor MCM3 [K02541; EC 5.6.2.3]
* 123218179: DNA replication licensing factor MCM6 [K02542; EC 5.6.2.3]
* 123227966: LOW QUALITY PROTEIN: DNA replication licensing factor MCM6-like [K02542; EC 5.6.2.3]
* 123196527: uncharacterized protein LOC123196527 [K02830; EC 3.1.11.2]
* 123222846: uncharacterized protein LOC123222846 isoform X1 [K02830; EC 3.1.11.2]
* 123204010: single-stranded DNA-binding protein, mitochondrial [K03111]
* 123221791: DNA topoisomerase 3-beta isoform X1 [K03165; EC 5.6.2.1]
* 123224869: DNA topoisomerase 3-alpha isoform X1 [K03165; EC 5.6.2.1]
* 123195692: DNA polymerase delta subunit 3 isoform X1 [K03504]
* 123221028: DNA polymerase delta subunit 4-like [K03505]
* 123221030: DNA polymerase delta subunit 4-like [K03505]
* 123194281: DNA repair protein recA homolog 3, mitochondrial-like isoform X1 [K03553]
* 123200154: DNA repair protein recA homolog 3, mitochondrial-like isoform X1 [K03553]
* 123202404: DNA repair protein recA homolog 1, chloroplastic-like isoform X1 [K03553]
* 123210344: DNA repair protein recA homolog 1, chloroplastic-like [K03553]
* 123210788: ATP-dependent DNA helicase RecQ-like [K03654; EC 5.6.2.4]
* 123214869: ATP-dependent DNA helicase homolog RECG, chloroplastic isoform X1 [K03655; EC 5.6.2.4]
* 123194379: DNA repair protein RAD51 homolog [K04482]
* 123200309: DNA repair protein RAD51 homolog isoform X1 [K04482]
* 123204513: serine/threonine-protein kinase ATM isoform X1 [K04728; EC 2.7.11.1]
* 123213200: serine/threonine-protein kinase ATR [K06640; EC 2.7.11.1]
* 123198529: cell cycle checkpoint protein RAD17 [K06662]
* 123194037: replication protein A 70 kDa DNA-binding subunit A-like [K07466]
* 123196035: replication protein A 70 kDa DNA-binding subunit E-like isoform X1 [K07466]
* 123200818: replication protein A 70 kDa DNA-binding subunit A [K07466]
* 123210862: replication protein A 70 kDa DNA-binding subunit B [K07466]
* 123194799: DNA mismatch repair protein MLH1 isoform X1 [K08734]
* 123194541: DNA mismatch repair protein MSH7 [K08737]
* 123216697: DNA mismatch repair protein MSH6 [K08737]
* 123215942: breast cancer 2 susceptibility protein [K08775]
* 123215672: LOW QUALITY PROTEIN: crossover junction endonuclease MUS81-like [K08991; EC 3.1.22.-]
* 123202259: ubiquitin-conjugating enzyme E2 36 [K10580; EC 2.3.2.23]
* 123230086: ubiquitin-conjugating enzyme E2 36-like isoform X1 [K10580; EC 2.3.2.23]
* 123205286: protein BREAST CANCER SUSCEPTIBILITY 1 homolog [K10683]
* 123216120: BRCA1-associated RING domain protein 1 [K10683]
* 123227406: protein BREAST CANCER SUSCEPTIBILITY 1 homolog [K10683]
* 123205363: ubiquitin-conjugating enzyme E2 variant 1B-like isoform X1 [K10704]
* 123213934: ubiquitin-conjugating enzyme E2 variant 1B-like [K10704]
* 123217112: ubiquitin-conjugating enzyme E2 variant 1B-like isoform X1 [K10704]
* 123227994: ubiquitin-conjugating enzyme E2 variant 1C-like [K10704]
* 123228094: ubiquitin-conjugating enzyme E2 variant 1C [K10704]
* 123202617: DNA topoisomerase 2-binding protein 1-A-like isoform X1 [K10728]
* 123207129: DNA topoisomerase 2-binding protein 1-A-like isoform X1 [K10728]
* 123207521: BRCT domain-containing protein At4g02110-like [K10728]
* 123215508: BRCT domain-containing protein At4g02110-like isoform X1 [K10728]
* 123222935: BRCT domain-containing protein At4g02110-like [K10728]
* 123213482: ATP-dependent DNA helicase Q-like 5 isoform X1 [K10730; EC 5.6.2.4]
* 123194129: replication protein A 32 kDa subunit A isoform X1 [K10739]
* 123200002: replication protein A 32 kDa subunit B [K10739]
* 123227397: replication protein A 14 kDa subunit A-like [K10740]
* 123217301: DNA replication ATP-dependent helicase/nuclease JHS1 isoform X1 [K10742; EC 5.6.2.3, 3.1.-.-]
* 123192693: exonuclease 1 [K10746; EC 3.1.-.-]
* 123196779: exonuclease 1 [K10746; EC 3.1.-.-]
* 123209162: DNA ligase 1-like [K10747; EC 6.5.1.1, 6.5.1.6, 6.5.1.7]
* 123195537: double-strand break repair protein MRE11 isoform X1 [K10865]
* 123211792: DNA repair protein RAD50 isoform X1 [K10866; EC 3.6.-.-]
* 123226883: nijmegen breakage syndrome 1 protein isoform X1 [K10867]
* 123205274: DNA repair protein RAD51 homolog 2 isoform X1 [K10869]
* 123216089: DNA repair protein RAD51 homolog 3 isoform X1 [K10870]
* 123197222: DNA repair protein RAD51 homolog 4-like isoform X1 [K10871]
* 123208407: DNA repair protein RAD51 homolog 4-like isoform X1 [K10871]
* 123211437: SNF2 domain-containing protein CLASSY 4-like [K10875; EC 5.6.2.-]
* 123213457: protein CHROMATIN REMODELING 25 [K10875; EC 5.6.2.-]
* 123214278: protein CHROMATIN REMODELING 35-like [K10875; EC 5.6.2.-]
* 123227044: protein CHROMATIN REMODELING 35-like [K10875; EC 5.6.2.-]
* 123227922: SNF2 domain-containing protein CLASSY 2-like isoform X1 [K10875; EC 5.6.2.-]
* 123214534: DNA repair protein XRCC2 homolog isoform X1 [K10879]
* 123194315: DNA repair protein XRCC3 homolog isoform X1 [K10880]
* 123195633: protein DELETION OF SUV3 SUPPRESSOR 1(I)-like [K10881]
* 123204176: protein DSS1 HOMOLOG ON CHROMOSOME V-like [K10881]
* 123206518: protein DSS1 HOMOLOG ON CHROMOSOME V-like [K10881]
* 123212105: protein DSS1 HOMOLOG ON CHROMOSOME V-like [K10881]
* 123198572: crossover junction endonuclease EME1B-like isoform X1 [K10882; EC 3.1.22.-]
* 123202577: DEAD-box ATP-dependent RNA helicase FANCM isoform X1 [K10896]
* 123203440: ATP-dependent DNA helicase Q-like SIM [K10900; EC 5.6.2.4]
* 123195915: ATP-dependent DNA helicase Q-like 3 [K10901; EC 5.6.2.4]
* 123230269: ATP-dependent DNA helicase Q-like 4A isoform X1 [K10901; EC 5.6.2.4]
* 123219207: uncharacterized protein LOC123219207 [K10903]
* 123215514: recQ-mediated genome instability protein 1 isoform X1 [K10990]
* 123208323: cell cycle checkpoint control protein RAD9A isoform X1 [K10994; EC 3.1.11.2]
* 123218148: regulator of telomere elongation helicase 1 homolog [K11136; EC 5.6.2.3]
* 123193981: probable histone H2A variant 3 [K11251]
* 123194929: histone H2A.6 [K11251]
* 123200941: probable histone H2A variant 3 [K11251]
* 123201449: histone H2A [K11251]
* 123208894: histone H2A-like [K11251]
* 123209430: probable histone H2A.5 [K11251]
* 123210552: histone H2A variant 1-like [K11251]
* 123211824: probable histone H2A variant 3 isoform X1 [K11251]
* 123215324: histone H2AX-like [K11251]
* 123215325: histone H2AX-like [K11251]
* 123218290: probable histone H2A variant 3 [K11251]
* 123220270: histone H2AX [K11251]
* 123220753: histone H2A-like [K11251]
* 123222567: histone H2AX-like [K11251]
* 123222568: histone H2AX-like [K11251]
* 123223009: histone H2A variant 1 [K11251]
* 123225338: histone H2A-like [K11251]
* 123192848: sister chromatid cohesion protein PDS5 homolog A isoform X1 [K11267]
* 123218751: sister chromatid cohesion protein PDS5 homolog A-like [K11267]
* 123229912: sister chromatid cohesion protein PDS5 homolog A isoform X1 [K11267]
* 123196939: histone H1 [K11275]
* 123198522: histone H1 [K11275]
* 123220740: histone H1-like [K11275]
* 123224494: histone H1-like [K11275]
* 123212505: lys-63-specific deubiquitinase BRCC36-like isoform X1 [K11864; EC 3.4.19.-]
* 123218128: lys-63-specific deubiquitinase BRCC36 isoform X1 [K11864; EC 3.4.19.-]
* 123202770: BRISC and BRCA1-A complex member 2-like [K12173]
* 123228651: BRISC and BRCA1-A complex member 2-like isoform X1 [K12173]
* 123210117: uncharacterized protein LOC123210117 [K15078; EC 3.6.1.-]
* 123213355: structure-specific endonuclease subunit slx1 [K15078; EC 3.6.1.-]
* 123218746: structure-specific endonuclease subunit SLX1 homolog isoform X1 [K15078; EC 3.6.1.-]
* 123198331: single-strand DNA endonuclease 1 isoform X1 [K15338; EC 3.1.-.-]
* 123216568: flap endonuclease GEN-like 1 isoform X1 [K15338; EC 3.1.-.-]
* 123229735: Fanconi anemia group J protein [K15362; EC 5.6.2.3]
* 123208864: uncharacterized protein LOC123208864 [K15365]
* 123194723: uncharacterized protein LOC123194723 [K20776]
* 123200439: uncharacterized protein LOC123200439 [K20776]
* 123212469: uncharacterized protein LOC123212469 isoform X1 [K20780]
* 123221149: uncharacterized protein LOC123221149 isoform X1 [K20780]
* 123201302: E3 SUMO-protein ligase MMS21-like isoform X1 [K22756; EC 2.3.2.-]
* 123202423: E3 SUMO-protein ligase MMS21-like isoform X1 [K22756; EC 2.3.2.-]
* 123206162: E3 SUMO-protein ligase MMS21-like isoform X1 [K22756; EC 2.3.2.-]
* 123195621: ATPase family AAA domain-containing protein FIGL1 [K22766; EC 5.6.2.-]
* 123213590: structural maintenance of chromosomes protein 5 isoform X1 [K22803]
* 123225893: structural maintenance of chromosomes protein 6B [K22804]
* 123197305: uncharacterized protein LOC123197305 isoform X1 [K22817; EC 2.3.2.27]
* 123205621: non-structural maintenance of chromosomes element 4 homolog A-like [K22825]
* 123225351: non-structural maintenance of chromosomes element 4 homolog A-like [K22825]
* 123227927: non-structural maintenance of chromosomes element 4 homolog A-like isoform X1 [K22825]
* 123207957: zinc finger SWIM domain-containing protein 7-like isoform X1 [K25770]
* 123227242: zinc finger SWIM domain-containing protein 7-like isoform X1 [K25770]
